Pathway: Nitrogen metabolism - Stratiformator vulcanicus
KEGG pathway svp00910
Organism: Stratiformator vulcanicus (Prokaryotes > Bacteria > Planctomycetota > Stratiformator)
The steps and any description are KEGG's general ones. This genome's genes are matched to them by orthology.
Only part of this genome's gene assignments is listed here.
Class: Metabolism > Energy metabolism

The biological process of the nitrogen cycle is a complex interplay among different microorganisms catalyzing different reactions, where nitrogen is found in various oxidation states ranging from +5 in nitrate to -3 in ammonia. The core nitrogen cycle involves four reduction pathways and two oxidation pathways. Nitrogen fixation is the process of reducing atmospheric molecular nitrogen to ammonia, a biologically useful reduced form incorporated into amino acids and other vital compounds. The ability of fixing atmospheric nitrogen by the nitrogenase enzyme complex is present in restricted prokaryotes (diazotrophs). The other reduction pathways are assimilatory nitrate reduction and dissimilatory nitrate reduction both for conversion to ammonia, and denitrification. Denitrification is a respiration in which nitrate or nitrite is reduced as a terminal electron acceptor under low oxygen or anoxic conditions, producing gaseous nitrogen compounds (N2, NO and N2O) to the atmosphere. The two oxidation pathways are nitrification and anaerobic ammonium oxidation (anammox). Nitrification is the oxidation of ammonia (NH3) with oxygen into nitrite followed by the oxidation of nitrite into nitrate. The first step is performed by ammonia-oxidizing microorganisms (e.g., Nitrosomonas and Nitrosococcus) and the second step by nitrite-oxidizing microorganisms (e.g., Nitrobacter). Anammox is a biochemical process of oxidizing ammonium (NH4+) into dinitrogen gas (N2) using nitrite as an electron acceptor. It occurs in the anammoxosome, a membrane bound compartment inside the cytoplasm, of anammox bacteria (e.g., Planctomycetes).

## Reactions
  Ammonia => L-Glutamine. ATP + L-Glutamate + Ammonia <=> ADP + Orthophosphate + L-Glutamine (R00253, EC 6.3.1.2). Catalysed by glutamine synthetase: glnII (Pan189_16190), glnA (Pan189_40020).
  L-Glutamine => L-Glutamate. 2 L-Glutamate + 2 Oxidized ferredoxin <=> L-Glutamine + 2-Oxoglutarate + 2 Reduced ferredoxin + 2 H+ (R00021, EC 1.4.7.1). Catalysed by glutamate synthase (ferredoxin): gltB_2 (Pan189_39350).
  L-Glutamate <=> Ammonia. L-Glutamate + NAD+ + H2O <=> 2-Oxoglutarate + Ammonia + NADH + H+ (R00243, EC 1.4.1.3). Catalysed by glutamate dehydrogenase (NAD(P)+): gdhA (Pan189_36120).
  L-Glutamate <=> Ammonia. L-Glutamate + NADP+ + H2O <=> 2-Oxoglutarate + Ammonia + NADPH + H+ (R00248, EC 1.4.1.13, 1.4.1.3). Catalysed by glutamate dehydrogenase (NAD(P)+): gdhA; glutamate synthase (NADPH) small chain: gltB_1 (Pan189_39330).
  L-Glutamine => L-Glutamate. 2 L-Glutamate + NADP+ <=> L-Glutamine + 2-Oxoglutarate + NADPH + H+ (R00114, EC 1.4.1.13). Catalysed by glutamate synthase (NADPH) small chain: gltB_1.
  CO2 => HCO3-. HCO3- + H+ <=> CO2 + H2O (R10092, EC 4.2.1.1). Catalysed by carbonic anhydrase: dauA_1 (Pan189_16230), mtcA2 (Pan189_19800), icfA_1 (Pan189_27570), icfA_2 (Pan189_27580), icfA_3 (Pan189_27630).
